Molybdopterin biosynthesis in Asanoa ishikariensis

Class: Cofactor biosynthesis. Proteins placed by automatic annotation (unreviewed entries).

Member: molybdopterin molybdotransferase (EC 2.10.1.1). Genes: SAMN05421684_0171 (A0A1H3KK01), SAMN05421684_3030 (A0A1H3QN52)
  adenylyl-molybdopterin + molybdate = Mo-molybdopterin + AMP + H(+) [RHEA:35047]
Member: GTP 3',8-cyclase (EC 4.1.99.22). Genes: moaA (SAMN05421684_0180, A0A1H3KJQ2)
  GTP + AH2 + S-adenosyl-L-methionine = (8S)-3',8-cyclo-7,8-dihydroguanosine 5'-triphosphate + 5'-deoxyadenosine + L-methionine + A + H(+) [RHEA:49576]
Member: cyclic pyranopterin monophosphate synthase (EC 4.6.1.17). Genes: moaC (SAMN05421684_0169, A0A1H3KIZ4)
  (8S)-3',8-cyclo-7,8-dihydroguanosine 5'-triphosphate = cyclic pyranopterin phosphate + diphosphate [RHEA:49580]
